# Glutathione metabolism - Solanum pennellii
KEGG pathway spen00480
Organism: Solanum pennellii (Eukaryotes > Plants > Eudicots > Nightshade family)
Derived from the reference map by orthology, which does not show that the pathway is active here.
Class: Metabolism > Metabolism of other amino acids

Glutathione biosynthesis, glutamate => glutathione (module M00118, complete in this genome)
1. L-Glutamate => gamma-L-Glutamyl-L-cysteine. ATP + L-Glutamate + L-Cysteine <=> ADP + Orthophosphate + gamma-L-Glutamyl-L-cysteine (R00894, EC 6.3.2.2). Catalysed by glutamate---cysteine ligase: 107028588.
2. gamma-L-Glutamyl-L-cysteine => Glutathione. ATP + gamma-L-Glutamyl-L-cysteine + Glycine <=> ADP + Orthophosphate + Glutathione (R00497, EC 6.3.2.3). Catalysed by glutathione synthase: 107008034.

Further reactions
gamma-L-Glutamyl-L-cysteine => L-Cysteine + 5-Oxoproline. gamma-L-Glutamyl-L-cysteine <=> 5-Oxoproline + L-Cysteine (R02743, EC 4.3.2.9). Catalysed by gamma-glutamylcyclotransferase, plant: 107003194, 107005374, 107026636.
5-Oxoproline => L-Glutamate. ATP + 5-Oxoproline + 2 H2O <=> ADP + Orthophosphate + L-Glutamate (R00251, EC 3.5.2.9). Catalysed by 5-oxoprolinase (ATP-hydrolysing): 107031363.
NADPH + Glutathione disulfide => NADP+ + Glutathione. 2 Glutathione + NADP+ <=> Glutathione disulfide + NADPH + H+ (R00115, EC 1.8.1.7). Catalysed by glutathione reductase (NADPH): 107031132, 107031213.
Glutathione => Glutathione disulfide. Hydrogen peroxide + 2 Glutathione <=> Glutathione disulfide + 2 H2O (R00274, EC 1.11.1.9). Catalysed by glutathione peroxidase: 107005688, 107021052, 107028087, 107028642, 107028836.
Glutathione => Cys-Gly + L-Glutamate. Glutathione + H2O <=> Cys-Gly + L-Glutamate (R00494, EC 3.4.19.13). Catalysed by gamma-glutamyltranspeptidase / glutathione hydrolase / leukotriene-C4 hydrolase: 107007403, 107019015.
Cys-Gly => Glycine + L-Cysteine. Cys-Gly + H2O <=> L-Cysteine + Glycine (R00899, EC 3.4.11.1, 3.4.11.2). Catalysed by leucyl aminopeptidase: 107005617, 107005629, 107007191; aminopeptidase N: 107028384.
Glutathione <=> Glutathione disulfide. Dehydroascorbate + 2 Glutathione <=> Glutathione disulfide + Ascorbate (R01108, EC 1.8.5.1). Catalysed by glutathione dehydrogenase/transferase: 107004866, 107020618.
Glutathione + L-Amino acid => (5-L-Glutamyl)-L-amino acid + Cys-Gly. Glutathione + L-Amino acid <=> Cys-Gly + (5-L-Glutamyl)-L-amino acid (R01262, EC 2.3.2.2). Catalysed by gamma-glutamyltranspeptidase / glutathione hydrolase / leukotriene-C4 hydrolase: 107007403, 107019015.
(5-L-Glutamyl)-L-amino acid <=> 5-Oxoproline + L-Amino acid (R03749, EC 4.3.2.9). Catalysed by gamma-glutamylcyclotransferase, plant: 107003194, 107005374, 107026636.
RX + Glutathione => R-S-Glutathione. RX + Glutathione <=> Halide + R-S-Glutathione (R03522, EC 2.5.1.18). Catalysed by glutathione S-transferase: 107001778, 107001994, 107002283, 107005278, 107005591, 107006427, 107006428, 107006432, 107006652, 107006720, 107006732, 107006808, 107006915, 107007458, 107008460, 107008877, 107010531, 107010995, 107011626, 107013143, 107013156, 107013630, 107014106, 107018308, 107019535, 107019961, 107023454, 107023720, 107024301, 107024338, 107025523, 107025609, 107025904, 107025905, 107026068, 107026069, 107028498, 107028500, 107029376, 107029498, 107029933, 107030021, 107030621, 107030623, 107030723, 107030761, 107030773, 107030794, 107030829, 107031327, 107031328, 107031330, 107031332, 107031333, 107031786, 107031787, 107031791, 107031792, 107031793, 107031794, 107032377, 107032464, 114073942, 114075997; glutathione dehydrogenase/transferase: 107004866, 107020618.
R-S-Glutathione => R-S-Cysteinylglycine + L-Glutamate. R-S-Glutathione + H2O <=> R-S-Cysteinylglycine + L-Glutamate (R03916, EC 2.3.2.2). Catalysed by gamma-glutamyltranspeptidase / glutathione hydrolase / leukotriene-C4 hydrolase: 107007403, 107019015.
R-S-Cysteinylglycine => S-Substituted L-cysteine + Glycine. R-S-Cysteinylglycine + H2O <=> S-Substituted L-cysteine + Glycine (R04951, EC 3.4.11.1, 3.4.11.2). Catalysed by leucyl aminopeptidase: 107005617, 107005629, 107007191; aminopeptidase N: 107028384.
Glutathione => Glutathione disulfide. 2 Glutathione + ROOH <=> Glutathione disulfide + H2O + ROH (R12578, EC 1.11.1.27). Catalysed by peroxiredoxin 6: 107013901.
Tryparedoxin => Tryparedoxin disulfide. 2'-Deoxyribonucleoside diphosphate + Tryparedoxin disulfide + H2O <=> Ribonucleoside diphosphate + Tryparedoxin (R08363, EC 1.17.4.1). Catalysed by ribonucleoside-diphosphate reductase subunit M1: 107015598, 107017905; ribonucleoside-diphosphate reductase subunit M2: 107008659, 107011918.
Trypanothione => Trypanothione disulfide. 2'-Deoxyribonucleoside diphosphate + Trypanothione disulfide + H2O <=> Ribonucleoside diphosphate + Trypanothione (R08364, EC 1.17.4.1). Catalysed by ribonucleoside-diphosphate reductase subunit M1: 107015598, 107017905; ribonucleoside-diphosphate reductase subunit M2: 107008659, 107011918.
NADP+ => NADPH. Isocitrate + NADP+ <=> 2-Oxoglutarate + CO2 + NADPH + H+ (R00267, EC 1.1.1.42). Catalysed by isocitrate dehydrogenase: 107004420, 107007760, 107011997.
NADP+ => NADPH. 6-Phospho-D-gluconate + NADP+ <=> D-Ribulose 5-phosphate + CO2 + NADPH + H+ (R01528, EC 1.1.1.44). Catalysed by 6-phosphogluconate dehydrogenase: 107007274, 107018396, 107020560.
NADP+ => NADPH. beta-D-Glucose 6-phosphate + NADP+ <=> D-Glucono-1,5-lactone 6-phosphate + NADPH + H+ (R02736, EC 1.1.1.363, 1.1.1.49). Catalysed by glucose-6-phosphate 1-dehydrogenase: 107011708, 107020595, 107025712, 107025976.
Ascorbate => Dehydroascorbate. Ascorbate + Hydrogen peroxide <=> Dehydroascorbate + 2 H2O (R00644, EC 1.11.1.11). Catalysed by L-ascorbate peroxidase: 107005028, 107007774, 107008867, 107009391, 107023536, 107023623, 107023881, 107029071, 107029646, 107029648.
L-Ornithine => Putrescine. L-Ornithine <=> Putrescine + CO2 (R00670, EC 4.1.1.17). Catalysed by ornithine decarboxylase: 107013171, 107013578, 107013852, 107013854, 107013893, 107014103, 107018207.
Putrescine => Spermidine. S-Adenosylmethioninamine + Putrescine <=> 5'-Methylthioadenosine + Spermidine (R01920, EC 2.5.1.16). Catalysed by spermidine synthase: 107015092, 107018265, 107020620, 107022355.
Cadaverine => Aminopropylcadaverine. S-Adenosylmethioninamine + Cadaverine <=> 5'-Methylthioadenosine + Aminopropylcadaverine (R08359, EC 2.5.1.16). Catalysed by spermidine synthase: 107015092, 107018265, 107020620, 107022355.

Compounds on the reference map, across all species
NADPH; NADP+; Acetyl-CoA; L-Glutamate; Glycine; Glutathione; Ascorbate; L-Ornithine; L-Cysteine; Glutathione disulfide; Putrescine; L-Amino acid; Spermidine; gamma-L-Glutamyl-L-cysteine; Spermine; RX; Cys-Gly; Cadaverine; 5-Oxoproline; Trypanothione; R-S-Glutathione; Trypanothione disulfide; Bis-gamma-glutamylcystine; (5-L-Glutamyl)-L-amino acid; Dehydroascorbate; S-Substituted L-cysteine; S-Substituted N-acetyl-L-cysteine; R-S-Cysteinylglycine; Glutathionylspermidine; Glutathionylspermine; Bis(glutathionyl)spermine; Bis(glutathionyl)spermine disulfide; Aminopropylcadaverine; Glutathionylaminopropylcadaverine; Homotrypanothione; Homotrypanothione disulfide; Tryparedoxin; Tryparedoxin disulfide

Modules complete in this genome
Glutathione biosynthesis, glutamate => glutathione (M00118)

Related pathways
Arginine biosynthesis; Alanine, aspartate and glutamate metabolism; Cysteine and methionine metabolism; Taurine and hypotaurine metabolism; Cyanoamino acid metabolism
